Glycolysis in Chryseolinea serpens

Class: Carbohydrate degradation. Proteins placed by automatic annotation (unreviewed entries).

Sub-pathway: D-glyceraldehyde 3-phosphate and glycerone phosphate from D-glucose
Step 2 of 4: glucose-6-phosphate isomerase (EC 5.3.1.9). Genes: pgi (SAMN04488109_0505, A0A1M5K8X8)
  alpha-D-glucose 6-phosphate = beta-D-fructose 6-phosphate [RHEA:11816]
Step 3 of 4: 6-phosphofructokinase (EC 2.7.1.11). Genes: pfkA (SAMN04488109_0506, A0A1M5K8Z9), pfkA (SAMN04488109_4571, A0A1M5UBF1)
  beta-D-fructose 6-phosphate + ATP = beta-D-fructose 1,6-bisphosphate + ADP + H(+) [RHEA:16109]

Sub-pathway: D-glyceraldehyde 3-phosphate from glycerone phosphate
Step 1 of 1: triose-phosphate isomerase (EC 5.3.1.1). Genes: tpiA (SAMN04488109_6779, A0A1M5XNI8)
  D-glyceraldehyde 3-phosphate = dihydroxyacetone phosphate [RHEA:18585]

Sub-pathway: pyruvate from D-glyceraldehyde 3-phosphate
Step 2 of 5: phosphoglycerate kinase (EC 2.7.2.3). Genes: pgk (SAMN04488109_4567, A0A1M5UAY1)
  (2R)-3-phosphoglycerate + ATP = (2R)-3-phospho-glyceroyl phosphate + ADP [RHEA:14801]
Step 3 of 5: phosphoglycerate mutase (2,3-diphosphoglycerate-dependent) (EC 5.4.2.11); phosphoglycerate mutase (2,3-diphosphoglycerate-independent) (EC 5.4.2.12). Genes: gpmI (SAMN04488109_6655, A0A1M5XJW9)
  (2R)-2-phosphoglycerate = (2R)-3-phosphoglycerate [RHEA:15901]
Step 4 of 5: phosphopyruvate hydratase (EC 4.2.1.11). Genes: eno (SAMN04488109_5763, A0A1M5WJU8)
  (2R)-2-phosphoglycerate = phosphoenolpyruvate + H2O [RHEA:10164]
Step 5 of 5: pyruvate kinase (EC 2.7.1.40). Genes: SAMN04488109_1703 (A0A1M5MEA3)
  pyruvate + ATP = phosphoenolpyruvate + ADP + H(+) [RHEA:18157]
